7-cyano-7-deazaguanine biosynthesis in Marinobacter vulgaris

Class: Purine metabolism. Proteins placed by automatic annotation (unreviewed entries).

Member: 6-carboxytetrahydropterin synthase (EC 4.1.2.50). Genes: DIT71_10585 (A0A2V3ZJ43), DIT71_09445 (A0A2V3ZMY4)
  7,8-dihydroneopterin 3'-triphosphate + H2O = 6-carboxy-5,6,7,8-tetrahydropterin + triphosphate + acetaldehyde + 2 H(+) [RHEA:27966]
Member: 7-carboxy-7-deazaguanine synthase (EC 4.3.99.3). Genes: queE (DIT71_05180, A0A2V4A1Y4)
  6-carboxy-5,6,7,8-tetrahydropterin + H(+) = 7-carboxy-7-carbaguanine + NH4(+) [RHEA:27974]
Member: 7-cyano-7-deazaguanine synthase (EC 6.3.4.20). Genes: queC (DIT71_05185, A0A2V3ZMH7)
  7-carboxy-7-carbaguanine + NH4(+) + 2 ATP = 7-cyano-7-carbaguanine + 2 AMP + 2 diphosphate + 2 H(+) [RHEA:27982]
